D-alanine biosynthesis in Flavobacterium zepuense

Class: Amino-acid biosynthesis. Proteins placed by automatic annotation (unreviewed entries).

Sub-pathway: D-alanine from L-alanine
Step 1 of 1: alanine racemase (EC 5.1.1.1). Genes: FMM05_18145 (A0A552UW47)
  L-alanine = D-alanine [RHEA:20249]
